Nitrogen metabolism - Mycobacterium paragordonae
KEGG pathway mpag00910
Organism: Mycobacterium paragordonae (Prokaryotes > Bacteria > Actinomycetota > Mycobacterium)
Projected from a reference pathway through KEGG orthologs, so not all of it need apply to this organism.
Class: Metabolism > Energy metabolism

[Dissimilatory nitrate reduction, nitrate => ammonia (module M00530, complete in this genome)]
1. Nitrate => Nitrite. Nitrite + Acceptor + H2O <=> Nitrate + Reduced acceptor (R00798, EC 1.7.99.-). Catalysed by nitrate reductase / nitrite oxidoreductase, alpha subunit: C0J29_23480; nitrate reductase / nitrite oxidoreductase, beta subunit: narH (C0J29_23475); nitrate reductase gamma subunit: narI (C0J29_23465). Alternatively: Nitrate + Hydroquinone <=> Nitrite + Quinone + H2O (R09497, EC 1.7.5.1). Catalysed by nitrate reductase / nitrite oxidoreductase, alpha subunit: C0J29_23480; nitrate reductase / nitrite oxidoreductase, beta subunit: narH; nitrate reductase gamma subunit: narI.
2. Nitrite => Ammonia. Ammonia + 3 NAD+ + 2 H2O <=> Nitrite + 3 NADH + 3 H+ (R00787, EC 1.7.1.15). Catalysed by nitrite reductase (NADH) large subunit: C0J29_02905; nitrite reductase (NADH) small subunit: nirD (C0J29_02910).

[Denitrification, nitrate => nitrogen (module M00529, partly present)]
1. Nitrate <=> Nitrite. Reaction R00798 (C0J29_23480, narH, narI), as in step 1 of module M00530.
2. Nitrite => Nitric oxide. Nitric oxide + H2O + Ferricytochrome c <=> Nitrite + Ferrocytochrome c + H+ (R00783, EC 1.7.2.1). Catalysed by nitrite reductase (NO-forming): C0J29_07875. Alternatively: Nitric oxide + H2O + Oxidized azurin <=> Nitrite + Reduced azurin + H+ (R00785, EC 1.7.2.1). Catalysed by nitrite reductase (NO-forming): C0J29_07875.
3. Nitric oxide => Nitrous oxide. 2 Nitric oxide + 2 Ferrocytochrome c + 2 H+ <=> Nitrous oxide + 2 Ferricytochrome c + H2O (R00294, EC 1.7.2.5). Catalysed by nitric oxide reductase subunit B: C0J29_08355.
4. Nitrous oxide => Nitrogen. Reaction R02804. No gene is listed for this step.

[Further reactions]
Ammonia => L-Glutamine. ATP + L-Glutamate + Ammonia <=> ADP + Orthophosphate + L-Glutamine (R00253, EC 6.3.1.2). Catalysed by glutamine synthetase: glnA (C0J29_06285), C0J29_10720, C0J29_14850, C0J29_15950, glnA (C0J29_18375), C0J29_18435.
L-Glutamate <=> Ammonia. L-Glutamate + NAD+ + H2O <=> 2-Oxoglutarate + Ammonia + NADH + H+ (R00243, EC 1.4.1.2). Catalysed by glutamate dehydrogenase: C0J29_21165.
L-Glutamate <=> Ammonia. L-Glutamate + NADP+ + H2O <=> 2-Oxoglutarate + Ammonia + NADPH + H+ (R00248, EC 1.4.1.13). Catalysed by glutamate synthase (NADPH) large chain: C0J29_29905; glutamate synthase (NADPH) small chain: gltD (C0J29_29900).
L-Glutamine => L-Glutamate. 2 L-Glutamate + NADP+ <=> L-Glutamine + 2-Oxoglutarate + NADPH + H+ (R00114, EC 1.4.1.13). Catalysed by glutamate synthase (NADPH) large chain: C0J29_29905; glutamate synthase (NADPH) small chain: gltD.
CO2 => HCO3-. HCO3- + H+ <=> CO2 + H2O (R10092, EC 4.2.1.1). Catalysed by carbonic anhydrase: C0J29_22745, C0J29_27960, C0J29_27985, C0J29_31545, C0J29_07055.
HCO3- + Cyanate => Carbamate. Cyanate + H+ + HCO3- <=> CO2 + Carbamate (R03546, EC 4.2.1.104). Catalysed by cyanate lyase: cynS (C0J29_05255).
Hydroxylamine => Ammonia. Ammonia + NAD+ + H2O <=> Hydroxylamine + NADH + H+ (R00143, EC 1.7.99.1). Catalysed by hydroxylamine reductase: C0J29_20185.
2-Nitropropane => Nitrite. Ethylnitronate + Oxygen + Reduced FMN <=> Acetaldehyde + Nitrite + FMN + H2O (R00025, EC 1.13.12.16). Catalysed by nitronate monooxygenase: C0J29_19865, C0J29_01170, C0J29_11050, C0J29_11980, C0J29_16165.

[Other genes on the map]
C0J29_20265: MFS transporter [K02575]
C0J29_02930: MFS transporter [K02575]
C0J29_02940: MFS transporter [K02575]

[Modules complete in this genome]
Dissimilatory nitrate reduction, nitrate => ammonia (M00530)
